Methionine Metabolism in Propionispira raffinosivorans DSM 20765
Subsystem of EMBL GEMs Propionispira raffinosivorans DSM 20765, a genome-scale metabolic model of Propionispira raffinosivorans DSM 20765. It holds 20 reactions and 16 genes.
The model file names no subsystems; reactions are grouped by the subsystem or pathway that their identifiers have in BiGG, VMH, KEGG or MetaCyc, so a group may be only a fragment of its pathway.

reaction | equation | compartment | EC | gene rule | PMID
1 2 dihydroxy 3 keto 5 methylthiopentene dioxygenase  2 keto 4 methylthiobutyrate | O2 + 1 2 dihydroxy 3 keto 5 methylthiopentene => Formate + 2-keto-4-methylthiobutyrate | cytosol | - | - | -
Homoserine O trans acetylase | Acetyl-CoA + L-Homoserine <=> Coenzyme A + O Acetyl L homoserine | cytosol | 2.3.1.31 | WP_019553887.1 or WP_019553934.1 | -
O acetylhomoserine  thiol  lyase | Hydrogen sulfide + O Acetyl L homoserine => Acetate + H+ + L-Homocysteine | cytosol | 2.5.1.49 | WP_019551811.1 or WP_019553887.1 | -
Adenosylhomocysteinase | S-Adenosyl-L-homocysteine + H2O <=> Adenosine + L-Homocysteine | cytosol | 3.3.1.1 | WP_019554179.1 | -
Homocysteine S-methyltransferase | S-Adenosyl-L-methionine + L-Homocysteine => S-Adenosyl-L-homocysteine + H+ + L-Methionine | cytosol | 2.1.1.10 | WP_019552120.1 | -
Methionine adenosyltransferase | ATP + H2O + L-Methionine => S-Adenosyl-L-methionine + Phosphate + Diphosphate | cytosol | 2.5.1.6 | WP_019554155.1 | -
Methionine g lyase | H2O + L-Methionine => 2-Oxobutanoate + Ammonium + Methanethiol | cytosol | 4.4.1.11 | WP_019552154.1 or WP_019553133.1 | -
Methionine oxidation (spontaneous) | Hydrogen peroxide + L-Methionine => H2O + L-Methionine Sulfoxide | cytosol | - | none (spontaneous) | -
L-methionine-S-oxide reductase | L-Methionine Sulfoxide + Reduced thioredoxin => H2O + L-Methionine + Oxidized thioredoxin | cytosol | 1.8.4.14 | WP_019552234.1 | -
Methionine oxidation 2 (spontaneous) | Hydrogen peroxide + L-Methionine => H2O + L-methionine-R-sulfoxide | cytosol | - | none (spontaneous) | -
L-methionine-R-sulfoxide reductase | L-methionine-R-sulfoxide + Reduced thioredoxin => H2O + L-Methionine + Oxidized thioredoxin | cytosol | 1.8.4.14 | WP_019552234.1 | -
Methionine synthase | 5-Methyltetrahydrofolate + L-Homocysteine => H+ + L-Methionine + 5,6,7,8-Tetrahydrofolate | cytosol | 2.1.1.13 | WP_019554834.1 or WP_019555316.1 or WP_019555317.1 or WP_083923931.1 | -
Metb1 | L-Cysteine + O Acetyl L homoserine => Acetate + L-Cystathionine + H+ | cytosol | 2.5.1.48 | WP_019551811.1 | -
Cystathionine g lyase | L-Cystathionine + H2O => 2-Oxobutanoate + L-Cysteine + Ammonium | cytosol | 4.4.1.1 | WP_019551811.1 or WP_019552148.1 | -
O-succinylhomoserine lyase (L-cysteine) | L-Cysteine + O-Succinyl-L-homoserine => L-Cystathionine + H+ + Succinate | cytosol | 2.5.1.48 | WP_019551811.1 or WP_019552148.1 | -
Cystathionine b-lyase | L-Cystathionine + H2O => L-Homocysteine + Ammonium + Pyruvate | cytosol | 4.4.1.8 | WP_019551810.1 or WP_019551811.1 or WP_019553667.1 | -
Homoserine O-succinyltransferase | L-Homoserine + Succinyl-CoA => Coenzyme A + O-Succinyl-L-homoserine | cytosol | 2.3.1.46 | WP_019553934.1 | -
O succinylhomoserine lyase  H2S | Hydrogen sulfide + O-Succinyl-L-homoserine => L-Homocysteine + Succinate | cytosol | 2.5.1.-, 2.5.1.48 | WP_019552148.1 | -
O-succinylhomoserine lyase (H2S) | Hydrogen sulfide + O-Succinyl-L-homoserine => H+ + L-Homocysteine + Succinate | cytosol | 2.5.1.48 | WP_019551811.1 or WP_019552148.1 or WP_019553887.1 | -
O succinylhomoserine lyase  elimination   reversible | H2O + O-Succinyl-L-homoserine => 2-Oxobutanoate + H+ + Ammonium + Succinate | cytosol | 4.2.99.9 | WP_019551811.1 or WP_019552148.1 | -

Genes: WP_019554179.1, WP_019551811.1, WP_019553887.1, WP_019552148.1, WP_019551810.1, WP_019553667.1, WP_019552120.1, WP_019553934.1, WP_019554155.1, WP_019552154.1, WP_019553133.1, WP_019554834.1, WP_019555316.1, WP_019555317.1, WP_083923931.1, WP_019552234.1